Organism: Homo sapiens
Evidence: text mining, prediction, high-throughput screens or automatic expansion of pathway diagrams; not curated as such by hand

Text-mined or predicted regulation:
- Transcription factors without a cited paper, each regulates transcription of [this gene product]: CBX2 [ReMap, DoRothEA confidence D]; CEBPA, CTCF, EGR1, ESR1, ETS1, TFAP2C [PAZAR, DoRothEA confidence D]

Intercellular roles and location: intracellular

Target: MT4
Identifier: P47944
Protein name: Metallothionein-4